alpha-Linolenic acid metabolism in Citrobacter sedlakii
Subsystem of 67826.48 (emmamglass/ProbioticsAndWomensHealth), a genome-scale metabolic model of Citrobacter sedlakii. It holds 3 reactions and 3 genes.
The model file names no subsystems; reactions are grouped by the subsystem or pathway that their identifiers have in BiGG, VMH, KEGG or MetaCyc, so a group may be only a fragment of its pathway.
Gene identifiers with a prefix, such as cfar:CI104_17835, appear to be sequence matches in KEGG and can belong to other species.

1. rxn07689, EC 2.3.1.16
   (+)-7-Isojasmonic acid CoA + Acetyl-CoA ⇌ 3-Oxo-OPC4-CoA + CoA  (cytosol)
   Genes: cfar:CI104_17835 or ecln:ECNIH4_21675 or cfar:CI104_13795

2. rxn07681, EC 2.3.1.16
   OPC6-CoA + Acetyl-CoA ⇌ 3-Oxo-OPC8-CoA + CoA  (cytosol)
   Genes: cfar:CI104_17835 or ecln:ECNIH4_21675 or cfar:CI104_13795

3. rxn07685, EC 2.3.1.16
   OPC4-CoA + Acetyl-CoA ⇌ 3-Oxo-OPC6-CoA + CoA  (cytosol)
   Genes: cfar:CI104_17835 or ecln:ECNIH4_21675 or cfar:CI104_13795